# Quorum sensing - Pseudovibrio brasiliensis
KEGG pathway pbri02024
Organism: Pseudovibrio brasiliensis (Prokaryotes > Bacteria > Alphaproteobacteria > Pseudovibrio)
Genes are placed on KEGG's reference pathway by orthology. The organism may not use every step.
Only part of this genome's gene assignments is listed here.
Class: Cellular Processes > Cellular community - prokaryotes

Genes
* secG (KGB56_11700): preprotein translocase subunit SecG [K03075]
